Entner-Doudoroff pathway in Neobacillus drentensis JC05

Genome GCF_021560175.1 (Bacilli); 1 of 1 orthologous groups present.

- Eda, 2-keto-3-deoxy-6-phosphogluconate aldolase (COG0800; EC 4.1.2.14): L1999_RS03735 (WP_235744238.1, 214 aa), L1999_RS07205 (WP_235742927.1, 219 aa), L1999_RS29155 (WP_235741702.1, 218 aa)
